One subsystem of EMBL GEMs Nocardioides luteus BAFB, a genome-scale metabolic model of Nocardioides luteus BAFB: 11 reactions and 18 genes.
The model file names no subsystems; reactions are grouped by the subsystem or pathway that their identifiers have in BiGG, VMH, KEGG or MetaCyc, so a group may be only a fragment of its pathway.

1. Acetyl-CoA synthetase, EC 6.2.1.1
   Acetate + ATP + Coenzyme A -> Acetyl-CoA + AMP + Diphosphate  (cytosol)
   Genes: WP_045547112.1 or WP_045547912.1 or WP_045548136.1

2. Acetaldehyde dehydrogenase (acetylating), EC 1.2.1.10
   Acetaldehyde + Coenzyme A + Nicotinamide adenine dinucleotide <-> Acetyl-CoA + H+ + Nicotinamide adenine dinucleotide - reduced  (cytosol)
   Genes: WP_045548858.1

3. Aldose reductase (acetol)
   Acetol + H+ + Nicotinamide adenine dinucleotide phosphate - reduced -> (S)-Propane-1,2-diol + Nicotinamide adenine dinucleotide phosphate  (cytosol)

4. (S)-Malate:(acceptor) oxidoreductase, EC 1.1.5.4
   Flavin adenine dinucleotide oxidized + L-Malate -> Flavin adenine dinucleotide reduced + Oxaloacetate  (cytosol)
   Genes: WP_045549290.1

5. Oxaloacetate decarboxylase, EC 4.1.1.3
   H+ + Oxaloacetate -> CO2 + Pyruvate  (cytosol)
   Genes: WP_045548276.1 or WP_045551670.1

6. D-lactate dehydrogenase, EC 1.1.1.28
   D-Lactate + Nicotinamide adenine dinucleotide <-> H+ + Nicotinamide adenine dinucleotide - reduced + Pyruvate  (cytosol)
   Genes: WP_045551010.1

7. Pyruvate flavodoxin oxidoreductase, EC 1.2.7.-, 1.2.7.1
   Coenzyme A + H+ + Pyruvate + Flavodoxin (oxidized) - obsolete -> Acetyl-CoA + CO2 + Flavodoxin (reduced) - obsolete  (cytosol)
   Genes: WP_045549345.1 and WP_045551542.1

8. D-Lactaldehyde NAD+ oxidoreductase (glutathione-formylating)
   Reduced glutathione + D-Lactaldehyde + Nicotinamide adenine dinucleotide <-> H+ + (R)-S-Lactoylglutathione + Nicotinamide adenine dinucleotide - reduced  (cytosol)
   Genes: WP_045549539.1 or WP_045550520.1

9. L LACD
   L-Lactate + 2 Ferricytochrome c -> Pyruvate + 2 Ferrocytochrome c C42H53FeN8O6S2  (cytosol)
   Genes: WP_045548910.1

10. Alcohol dehydrogenase  reverse rxn  acetaldehyde   ethanol, EC 1.1.1.71
   Acetaldehyde + H+ + Nicotinamide adenine dinucleotide - reduced -> Ethanol + Nicotinamide adenine dinucleotide  (cytosol)
   Genes: WP_045549253.1 or WP_045551950.1 or WP_071326920.1

11. Alcohol dehydrogenase (ethanol), EC 1.1.1.71
   Ethanol + Nicotinamide adenine dinucleotide <-> Acetaldehyde + H+ + Nicotinamide adenine dinucleotide - reduced  (cytosol)
   Genes: WP_045548126.1 or WP_045548132.1 or WP_045549253.1 or WP_045549539.1 or WP_045550520.1 or WP_045551950.1 or WP_071326920.1

Subsystem: Pyruvate metabolism